L-methionine biosynthesis via de novo pathway in Candidatus Kinetoplastidibacterium stringomonadis TCC290E

Class: Amino-acid biosynthesis. Proteins placed by automatic annotation (unreviewed entries).

Sub-pathway: L-homoserine from L-aspartate
Step 1 of 3: aspartate kinase (EC 2.7.2.4). Genes: CONE_0384 (M1LYF8)
  L-aspartate + ATP = 4-phospho-L-aspartate + ADP [RHEA:23776]
Step 2 of 3: aspartate-semialdehyde dehydrogenase (EC 1.2.1.11). Genes: asd (CONE_0439, M1L6M7)
  L-aspartate 4-semialdehyde + phosphate + NADP(+) = 4-phospho-L-aspartate + NADPH + H(+) [RHEA:24284]

Not placed at a step:
Other members. Genes: CONE_0599 (M1LWC1)
